MapMan bin: Carbohydrate metabolism > starch metabolism > degradation > sugar translocation > glucose transporter (GlcT)
Species: Pisum sativum
Database: MapMan bin assignment (PLAZA 5.0)
Identifier: 3.2.3.4.2
Parent bin: Carbohydrate metabolism > starch metabolism > degradation > sugar translocation

Genes assigned to this bin (2):
- Psat1g080960
- Psat3g097440
